DNA replication in Opisthorchis felineus

Class: Genetic information processing. Proteins placed by automatic annotation (unreviewed entries).

Member: ribonucleoside-diphosphate reductase (EC 1.17.4.1). Genes: CRM22_002560 (A0A4S2M5E5)
  a 2'-deoxyribonucleoside 5'-diphosphate + [thioredoxin]-disulfide + H2O = a ribonucleoside 5'-diphosphate + [thioredoxin]-dithiol [RHEA:23252]
